# Riboflavin metabolism - Altererythrobacter arenosus
KEGG pathway altc00740
Organism: Altererythrobacter arenosus (Prokaryotes > Bacteria > Alphaproteobacteria > Altererythrobacter)
Projected from a reference pathway through KEGG orthologs, so not all of it need apply to this organism.
Only part of this genome's gene assignments is listed here.
Class: Metabolism > Metabolism of cofactors and vitamins

[Reactions]
- GTP => 2,5-Diamino-6-(5-phospho-D-ribosylamino)pyrimidin-4(3H)-one. GTP + 4 H2O <=> Formate + 2,5-Diamino-6-(5-phospho-D-ribosylamino)pyrimidin-4(3H)-one + 2 Orthophosphate (R00425, EC 3.5.4.25). Catalysed by GTP cyclohydrolase II: ribA (P7228_05185); 3,4-dihydroxy 2-butanone 4-phosphate synthase / GTP cyclohydrolase II: ribB (P7228_13470).
- 2,5-Diamino-6-(5-phospho-D-ribosylamino)pyrimidin-4(3H)-one => 5-Amino-6-(5'-phosphoribosylamino)uracil. 2,5-Diamino-6-(5-phospho-D-ribosylamino)pyrimidin-4(3H)-one + H2O <=> 5-Amino-6-(5'-phosphoribosylamino)uracil + Ammonia (R03459, EC 3.5.4.26). Catalysed by diaminohydroxyphosphoribosylaminopyrimidine deaminase / 5-amino-6-(5-phosphoribosylamino)uracil reductase: ribD (P7228_03880).
- 5-Amino-6-(5'-phosphoribosylamino)uracil => 5-Amino-6-(5'-phospho-D-ribitylamino)uracil. 5-Amino-6-(5'-phospho-D-ribitylamino)uracil + NADP+ <=> 5-Amino-6-(5'-phosphoribosylamino)uracil + NADPH + H+ (R03458, EC 1.1.1.193). Catalysed by diaminohydroxyphosphoribosylaminopyrimidine deaminase / 5-amino-6-(5-phosphoribosylamino)uracil reductase: ribD.
- D-Ribulose 5-phosphate => L-3,4-Dihydroxybutan-2-one 4-phosphate. D-Ribulose 5-phosphate <=> L-3,4-Dihydroxybutan-2-one 4-phosphate + Formate (R07281, EC 4.1.99.12). Catalysed by 3,4-dihydroxy 2-butanone 4-phosphate synthase / GTP cyclohydrolase II: ribB.
- 5-Amino-6-(1-D-ribitylamino)uracil + L-3,4-Dihydroxybutan-2-one 4-phosphate => 6,7-Dimethyl-8-(D-ribityl)lumazine. 5-Amino-6-(1-D-ribitylamino)uracil + L-3,4-Dihydroxybutan-2-one 4-phosphate <=> 6,7-Dimethyl-8-(D-ribityl)lumazine + 2 H2O + Orthophosphate (R04457, EC 2.5.1.78). Catalysed by 6,7-dimethyl-8-ribityllumazine synthase: ribH (P7228_13465).
